Organism: Pistricoccus aurantiacus. Proteins placed by automatic annotation (unreviewed entries).

Sub-pathway: L-tryptophan from chorismate
Step 1 of 5: anthranilate synthase (EC 4.1.3.27). Genes: trpE (FGL86_15895, A0A5B8T1P6)
  chorismate + L-glutamine = anthranilate + pyruvate + L-glutamate + H(+) [RHEA:21732]
Step 2 of 5: anthranilate phosphoribosyltransferase (EC 2.4.2.18). Genes: trpD (FGL86_15875, A0A5B8SUJ1)
  N-(5-phospho-beta-D-ribosyl)anthranilate + diphosphate = 5-phospho-alpha-D-ribose 1-diphosphate + anthranilate [RHEA:11768]
Step 3 of 5: phosphoribosylanthranilate isomerase (EC 5.3.1.24). Genes: trpF (FGL86_15580, A0A5B8SXY0)
  N-(5-phospho-beta-D-ribosyl)anthranilate = 1-(2-carboxyphenylamino)-1-deoxy-D-ribulose 5-phosphate [RHEA:21540]
Step 4 of 5: indole-3-glycerol-phosphate synthase (EC 4.1.1.48). Genes: trpC (FGL86_15870, A0A5B8SY27)
  1-(2-carboxyphenylamino)-1-deoxy-D-ribulose 5-phosphate + H(+) = (1S,2R)-1-C-(indol-3-yl)glycerol 3-phosphate + CO2 + H2O [RHEA:23476]
Step 5 of 5: tryptophan synthase (EC 4.2.1.20). Genes: trpB (FGL86_15575, A0A5B8SUW1), trpA (FGL86_15570, A0A5B8SW33)
  (1S,2R)-1-C-(indol-3-yl)glycerol 3-phosphate + L-serine = D-glyceraldehyde 3-phosphate + L-tryptophan + H2O [RHEA:10532]

Pathway: L-tryptophan biosynthesis (amino-acid biosynthesis) in Pistricoccus aurantiacus.
